A KEGG organism pathway
Organism: Phodopus roborovskii (desert hamster) (Eukaryotes > Animals > Mammals > Rodents)
Genes are placed on KEGG's reference pathway by orthology. The organism may not use every step.

[Interactions and regulation (reference wiring, genes placed by orthology)]
- Abl1/Bcr activates Grb2 and Stat5b/127216372 [STAT5A].
- Abl1/Bcr activates the complex of Crk/Crkl + Cbl and Shc1 group (Shc1, Shc2, Shc3, Shc4) by phosphorylation.
- Abl1/Bcr acts indirectly on Myc.
- The complex of Crk/Crkl + Cbl activates Pik3cd group (Pik3cd, Pik3ca, Pik3cb, Pik3r2, Pik3r1, Pik3r3).
- Pik3cd group is linked to Akt3/Akt1/Akt2 via Phosphatidylinositol-3,4,5-trisphosphate.
- Akt3/Akt1/Akt2 activates Chuk/Ikbkb/Ikbkg and Mdm2 by phosphorylation.
- Akt3/Akt1/Akt2 inhibits Bad and Cdkn1b by phosphorylation.
- Bad inhibits Bcl2l1.
- Chuk/Ikbkb/Ikbkg phosphorylates Nfkbia.
- Mdm2 inhibits Tp53/127231704 [TP53].
- Grb2 activates Gab2 and Sos1/Sos2.
- Gab2 activates Pik3cd group and Ptpn11.
- Sos1/Sos2 activates Hras/Kras/Nras.
- Hras/Kras/Nras activates Braf/Raf1.
- Braf/Raf1 activates Map2k1/Map2k2 by phosphorylation.
- Map2k1/Map2k2 activates Mapk1/Mapk3/127216731 [ERK] by phosphorylation.
- Stat5b/127216372 [STAT5A] induces expression of Bcl2l1.
- Nfkb1/Rela dissociates from Nfkbia.
- Tp53/127231704 [TP53] induces expression of Cdkn1a.
- Cdkn1a inhibits the complex of Cdk4/Cdk6 + Ccnd1.
- The complex of Cdk4/Cdk6 + Ccnd1 phosphorylates Rb1.
- Tp53/127231704 [TP53] has lost its interaction with Cdkn1a, Gadd45b/Gadd45g/Gadd45a, Bax, Bak1, Ddb2 and Polk.
- E2f1/E2f2/E2f3 dissociates from Rb1.
- Tgfb1/Tgfb2/Tgfb3 activates the complex of Tgfbr2 + Tgfbr1.
- The complex of Tgfbr2 + Tgfbr1 activates Smad3 by phosphorylation.
- Smad4 binds Smad3.
- Mecom activates the complex of Hdac2/Hdac1 + Ctbp2/Ctbp1.
- Mecom/Runx1 activates the complex of Hdac2/Hdac1 + Ctbp2/Ctbp1.

[Genes]
- Pik3cd (127213428): phosphatidylinositol 4,5-bisphosphate 3-kinase catalytic subunit delta isoform [K00922; EC 2.7.1.153]
- Pik3ca (127223328): phosphatidylinositol 4,5-bisphosphate 3-kinase catalytic subunit alpha isoform isoform X1 [K00922; EC 2.7.1.153]
- Pik3cb (127238024): phosphatidylinositol 4,5-bisphosphate 3-kinase catalytic subunit beta isoform [K00922; EC 2.7.1.153]
- Cdk4 (127215685): cyclin-dependent kinase 4 [K02089; EC 2.7.11.22]
- Cdk6 (127216477): cyclin-dependent kinase 6 [K02091; EC 2.7.11.22]
- Bad (127228773): bcl2-associated agonist of cell death isoform X1 [K02158]
- Bax (127213848): apoptosis regulator BAX isoform X1 [K02159]
- Nfkb1 (127222971): nuclear factor NF-kappa-B p105 subunit isoform X1 [K02580]
- Pik3r2 (127217216): phosphatidylinositol 3-kinase regulatory subunit beta [K02649]
- Pik3r1 (127220972): phosphatidylinositol 3-kinase regulatory subunit alpha [K02649]
- Pik3r3 (127225197): phosphatidylinositol 3-kinase regulatory subunit gamma isoform X1 [K02649]
- Hras (127228530): GTPase HRas [K02833]
- Sos1 (127217013): son of sevenless homolog 1 [K03099]
- Sos2 (127230645): son of sevenless homolog 2 isoform X1 [K03099]
- Polk (127221096): DNA polymerase kappa isoform X1 [K03511; EC 2.7.7.7]
- Grb2 (127219174): growth factor receptor-bound protein 2 [K04364]
- Braf (127214235): serine/threonine-protein kinase B-raf [K04365; EC 2.7.11.1]
- Raf1 (127236205): RAF proto-oncogene serine/threonine-protein kinase isoform X1 [K04366; EC 2.7.11.1]
- Map2k1 (127231875): dual specificity mitogen-activated protein kinase kinase 1 isoform X1 [K04368; EC 2.7.12.2]
- Map2k2 (127216563): dual specificity mitogen-activated protein kinase kinase 2 [K04369; EC 2.7.12.2]
- 127216731: mitogen-activated protein kinase 1 [K04371; EC 2.7.11.24]
- Mapk1 (127226948): mitogen-activated protein kinase 1 [K04371; EC 2.7.11.24]
- Mapk3 (127228340): mitogen-activated protein kinase 3 isoform X1 [K04371; EC 2.7.11.24]
- Myc (127235215): myc proto-oncogene protein [K04377]
- Tgfbr2 (127234956): TGF-beta receptor type-2 isoform X1 [K04388; EC 2.7.11.30]
- Gadd45b (127216577): growth arrest and DNA damage-inducible protein GADD45 beta [K04402]
- Gadd45g (127229237): growth arrest and DNA damage-inducible protein GADD45 gamma [K04402]
- Gadd45a (127235581): growth arrest and DNA damage-inducible protein GADD45 alpha [K04402]
- Crk (127218905): adapter molecule crk isoform X1 [K04438]
- Crkl (127226930): crk-like protein [K04438]
- Tp53 (127219059): cellular tumor antigen p53 isoform X1 [K04451]
- 127231704: cellular tumor antigen p53-like [K04451]
- Akt3 (127223664): RAC-gamma serine/threonine-protein kinase isoform X1 [K04456; EC 2.7.11.1]
- Akt1 (127231187): RAC-alpha serine/threonine-protein kinase [K04456; EC 2.7.11.1]
- Akt2 (127239025): RAC-beta serine/threonine-protein kinase [K04456; EC 2.7.11.1]
- Mecom (127223342): histone-lysine N-methyltransferase MECOM isoform X1 [K04462; EC 2.1.1.367]
- Chuk (127233576): inhibitor of nuclear factor kappa-B kinase subunit alpha isoform X1 [K04467; EC 2.7.11.10]
- Ctbp2 (127228466): C-terminal-binding protein 2 [K04496; EC 1.1.1.428]
- Ctbp1 (127233735): C-terminal-binding protein 1 isoform X1 [K04496; EC 1.1.1.428]
- Smad4 (127234354): mothers against decapentaplegic homolog 4 [K04501]
- Ccnd1 (127228599): G1/S-specific cyclin-D1 [K04503]
- Bcl2l1 (127228545): Bcl-2-like 1 (apoptosis regulator Bcl-X) [K04570]
- Tgfbr1 (127224670): TGF-beta receptor type-1 isoform X1 [K04674; EC 2.7.11.30]
- Cbl (127231592): E3 ubiquitin-protein ligase CBL [K04707; EC 2.3.2.27]
- Nfkbia (127230598): NF-kappa-B inhibitor alpha [K04734]
- Rela (127228707): transcription factor p65 isoform X1 [K04735]
- Hdac2 (127215145): histone deacetylase 2 [K06067; EC 3.5.1.98]
- Hdac1 (127225404): histone deacetylase 1 [K06067; EC 3.5.1.98]
- Shc1 (127233113): SHC-transforming protein 1 isoform X1 [K06279]
- Rb1 (127230188): retinoblastoma-associated protein isoform X1 [K06618]
- Abl1 (127222749): tyrosine-protein kinase ABL1 [K06619; EC 2.7.10.2]
- E2f3 (127229376): transcription factor E2F3 isoform X1 [K06620]
- Cdkn1b (127212978): cyclin-dependent kinase inhibitor 1B [K06624]
- Cdkn1a (127224199): cyclin-dependent kinase inhibitor 1 [K06625]
- Mdm2 (127215724): E3 ubiquitin-protein ligase Mdm2 [K06643; EC 2.3.2.27]
- Ikbkb (127220313): inhibitor of nuclear factor kappa-B kinase subunit beta isoform X1 [K07209; EC 2.7.11.10]
- Ikbkg (127217362): NF-kappa-B essential modulator isoform X1 [K07210]
- Ptpn11 (127216041): tyrosine-protein phosphatase non-receptor type 11 isoform X1 [K07293; EC 3.1.3.48]
- Kras (127213087): GTPase KRas isoform X1 [K07827]
- Nras (127233129): GTPase NRas [K07828]
- Gab2 (127227914): GRB2-associated-binding protein 2 [K08091]
- Runx1 (127227534): runt-related transcription factor 1 isoform X1 [K08367]
- Bcr (127224091): breakpoint cluster region protein isoform X1 [K08878; EC 2.7.11.1]
- E2f2 (127213278): transcription factor E2F2 isoform X1 [K09389]
- Ddb2 (127222248): DNA damage-binding protein 2 [K10140]
- 127216372: signal transducer and activator of transcription 5A [K11223]
- Stat5b (127216001): signal transducer and activator of transcription 5B [K11224]
- Tgfb1 (127238425): transforming growth factor beta-1 proprotein [K13375]
- Tgfb2 (127223750): transforming growth factor beta-2 proprotein isoform X1 [K13376]
- Tgfb3 (127230997): transforming growth factor beta-3 [K13377]
- Bak1 (127224244): bcl-2 homologous antagonist/killer isoform X1 [K14021]
- Shc2 (127216670): SHC-transforming protein 2 [K17447]
- Shc3 (127229241): SHC-transforming protein 3 [K17448]
- Shc4 (127221520): SHC-transforming protein 4 [K17449]
- E2f1 (127228116): transcription factor E2F1 [K17454]
- Smad3 (127231871): mothers against decapentaplegic homolog 3 [K23605]

This pathway is Chronic myeloid leukemia - Phodopus roborovskii (desert hamster).
KEGG pathway prob05220
Class: Human Diseases > Cancer: specific types

Chronic myeloid leukemia (CML) is a clonal myeloproliferative disorder of a pluripotent stem cell. The natural history of CML has a triphasic clinical course comprising of an initial chronic phase (CP), which is characterized by expansion of functionally normal myeloid cells, followed by an accelerated phase (AP) and finally a more aggressive blast phase (BP), with loss of terminal differentiation capacity. On the cellular level, CML is associated with a specific chromosome abnormality, the t(9; 22) reciprocal translocation that forms the Philadelphia (Ph) chromosome. The Ph chromosome is the result of a molecular rearrangement between the c-ABL proto-oncogene on chromosome 9 and the BCR (breakpoint cluster region) gene on chromosome 22. The BCR/ABL fusion gene encodes p210 BCR/ABL, an oncoprotein, which, unlike the normal p145 c-Abl, has constitutive tyrosine kinase activity and is predominantly localized in the cytoplasm. While fusion of c-ABL and BCR is believed to be the primary cause of the chronic phase of CML, progression to blast crisis requires other molecular changes. Common secondary abnormalities include mutations in TP53, RB, and p16/INK4A, or overexpression of genes such as EVI1. Additional chromosome translocations are also observed,such as t(3;21)(q26;q22), which generates AML1-EVI1.
